MapMan bin: Cytoskeleton organisation > microtubular network > microtubule Tubulin heterodimer formation > Augmin gamma-Tubulin Ring Complex recruiting complex > accessory component GIP1
Species: Durio zibethinus
Database: MapMan bin assignment (PLAZA 5.0)
Identifier: 20.1.2.2.10
Parent bin: Cytoskeleton organisation > microtubular network > microtubule Tubulin heterodimer formation > Augmin gamma-Tubulin Ring Complex recruiting complex

Genes assigned to this bin (1):
- Duzib205G0906
